Proline degradation in Ureibacillus thermosphaericus A1

Genome GCF_002370195.2 (Bacilli); 2 of 2 orthologous groups present.

- AdhE, Succinate-semialdehyde dehydrogenase (COG1012; EC 1.2.1.16): UtA1_RS01670 (WP_096549846.1, 492 aa), UtA1_RS03310 (WP_096550046.1, 511 aa), UtA1_RS03325 (WP_096550047.1, 475 aa), UtA1_RS04590 (WP_096550188.1, 508 aa), UtA1_RS07130 (WP_096550530.1, 462 aa), UtA1_RS13920 (WP_172597921.1, 518 aa), UtA1_RS15800 (WP_096552129.1, 471 aa)
  (1) succinate semialdehyde + NADP(+) + H2O = succinate + NADPH + 2 H(+). (2) succinate semialdehyde + NAD(+) + H2O = succinate + NADH + 2 H(+)
- PutA, Proline dehydrogenase (COG0506; EC 1.5.5.2): UtA1_RS01015 (WP_016838951.1, 325 aa)
  L-proline + a quinone = (S)-1-pyrroline-5-carboxylate + a quinol + H(+)
